A KEGG organism pathway
Organism: Elusimicrobium minutum (Prokaryotes > Bacteria > Elusimicrobiota > Elusimicrobium)
Derived from the reference map by orthology, which does not show that the pathway is active here.

Interactions and regulation (reference wiring, genes placed by orthology):
* Key: -> activation, -| inhibition, => induced expression, =| repressed expression, --- binding, -+- dissociation, ..> indirect effect, -/- lost interaction, ... state change.
* beta-Lactam antibiotics -| Emin_0163 [mrcA]; Emin_1378 [mrdA]; Emin_1254 [ftsI]; the complex of Emin_0122 [acrB] + Emin_0121 [acrA] + Emin_0120 [tolC] group (Emin_0120 [tolC], Emin_1027 [tolC], Emin_1042 [tolC], Emin_1177 [tolC], Emin_0910 [oprM])
* beta-Lactam antibiotics -> Emin_0071 [ampG] (indirect effect)
* Emin_0071 [ampG] -> Emin_0085 [nagZ] (indirect effect)

Genes:
* Emin_0071: major facilitator superfamily MFS_1 [K08218]
* Emin_0085: Putative beta-glucosidase [K01207; EC 3.2.1.52]
* Emin_0121: Efflux transporter, RND family, MFP subunit [K03585]
* Emin_0122: The hydrophobe/amphiphile Efflux-1 (HAE1) Family [K18138]
* Emin_0910: Outer membrane protein [K18139]
* Emin_0120: Outer membrane efflux protein [K12340]
* Emin_1027: Outer membrane efflux protein [K12340]
* Emin_1042: ABC transporter related [K12340]
* Emin_1177: Outer membrane efflux protein [K12340]
* Emin_0163: Putative peptidoglycan glycosyltransferase [K05366; EC 2.4.99.28, 3.4.16.4]
* Emin_1378: Penicillin-binding protein [K05515; EC 3.4.16.4]
* Emin_1254: Peptidoglycan glycosyltransferase [K03587; EC 3.4.16.4]

Name of this pathway: beta-Lactam resistance - Elusimicrobium minutum
KEGG pathway emi01501
Class: Human Diseases > Drug resistance: antimicrobial
